Polyketide sugar unit biosynthesis - Paenibacillus crassostreae
KEGG pathway pcx00523
Organism: Paenibacillus crassostreae (Prokaryotes > Bacteria > Bacilli > Paenibacillus)
Genes are placed on KEGG's reference pathway by orthology. The organism may not use every step.
Class: Metabolism > Metabolism of terpenoids and polyketides

## dTDP-L-Rha biosynthesis, Glc-1P => dTDP-L-Rha (module M00793, complete in this genome)
(1) D-Glucose 1-phosphate => dTDP-glucose. dTTP + D-Glucose 1-phosphate <=> Diphosphate + dTDP-glucose (R02328, EC 2.7.7.24). Catalysed by glucose-1-phosphate thymidylyltransferase: LPB68_14515, LPB68_19290, LPB68_06790.
(2) dTDP-glucose => dTDP-4-oxo-6-deoxy-D-glucose. dTDP-glucose <=> dTDP-4-oxo-6-deoxy-D-glucose + H2O (R06513, EC 4.2.1.46). Catalysed by dTDP-glucose 4,6-dehydratase: LPB68_14555.
(3) dTDP-4-oxo-6-deoxy-D-glucose <=> dTDP-4-dehydro-beta-L-rhamnose (R06514, EC 5.1.3.13). Catalysed by dTDP-4-dehydrorhamnose 3,5-epimerase: LPB68_14550.
(4) dTDP-4-dehydro-beta-L-rhamnose => dTDP-L-rhamnose. dTDP-L-rhamnose + NADP+ <=> dTDP-4-dehydro-beta-L-rhamnose + NADPH + H+ (R02777, EC 1.1.1.133). Catalysed by dTDP-4-dehydrorhamnose reductase: LPB68_14560.

## Compounds on the reference map, across all species
D-Glucose 1-phosphate; dTDP-4-dehydro-beta-L-rhamnose; dTDP-glucose; dTDP-6-deoxy-beta-L-talose; dTDP-L-rhamnose; dTDP-4-amino-4,6-dideoxy-D-glucose; dTDP-D-glucuronate; dTDP-3,4-dioxo-2,6-dideoxy-D-glucose; dTDP-D-fucose; dTDP-4-dimethylamino-4,6-dideoxy-5-C-methyl-D-allose; dTDP-4-oxo-5-C-methyl-L-rhamnose; dTDP-4-amino-4,6-dideoxy-5-C-methyl-D-allose; dTDP-4-oxo-6-deoxy-D-glucose; dTDP-3-oxo-6-deoxy-D-glucose; dTDP-3-oxo-4,6-dideoxy-D-glucose; dTDP-3-amino-3,4,6-trideoxy-D-glucose; dTDP-D-desosamine; dTDP-6-deoxy-D-allose; dTDP-3-methyl-4-oxo-2,6-dideoxy-L-allose; dTDP-L-mycarose; Maltol; dTDP-L-megosamine; dTDP-L-olivose; dTDP-L-oleandrose; dTDP-4-oxo-2,6-dideoxy-D-glucose; dTDP-3-amino-3,6-dideoxy-D-glucose; dTDP-4-oxo-6-deoxy-D-allose; dTDP-4-oxo-2,6-dideoxy-L-mannose; dTDP-4-oxo-2,6-dideoxy-D-allose; dTDP-D-mycaminose; dTDP-3-amino-2,3,6-trideoxy-4-keto-D-glucose; dTDP-5-dimethyl-L-lyxose; dTDP-3-oxo-2,6-dideoxy-D-glucose; dTDP-2,6-dideoxy-D-kanosamine; dTDP-D-angolosamine; dTDP-4-oxo-2,3,6-trideoxy-D-glucose; dTDP-4-amino-2,3,4,6-tetradeoxy-D-glucose; dTDP-D-forosamine; dTDP-3-methyl-4-oxo-2,6-dideoxy-D-glucose; dTDP-3-amino-3,6-dideoxy-alpha-D-galactopyranose; dTDP-3-dimethylamino-3,6-dideoxy-alpha-D-galactopyranose; dTDP-3-dehydro-6-deoxy-alpha-D-galactopyranose; dTDP-3-acetamido-3,6-dideoxy-alpha-D-galactopyranose; dTDP-alpha-D-fucofuranose; dTDP-3-O-methyl-4-oxo-2,6-dideoxy-L-mannose; dTDP-3-N,N-dimethylamino-2,3,6-trideoxy-4-keto-D-glucose; dTDP-3-N,N-dimethylamino-4-oxo-2,3,6-trideoxy-L-allose; dTDP-4-hydroxyamino-4,6-dideoxy-alpha-D-glucose; dTDP-4-deoxy-4-thio-alpha-D-digitoxose; dTDP-3-O-methyl-beta-L-rhamnose; dTDP-4-oxo-alpha-D-xylose; dTDP-4-oxo-2-deoxy-alpha-D-pentos-2-ene; dTDP-4-oxo-2-deoxy-beta-L-xylose; dTDP-4-amino-2,4-dideoxy-beta-L-xylose; dTDP-4-methylamino-2,4-dideoxy-beta-L-xylose; dTDP-4-ethylamino-3-O-methyl-2,4-dideoxy-L-threo-pentopyranose; dTDP-3-methyl-4-oxo-alpha-D-ribopyranose; dTDP-madurosamine

## Modules complete in this genome
- dTDP-L-Rha biosynthesis, Glc-1P => dTDP-L-Rha (M00793)

## Related pathways
- Novobiocin biosynthesis; Amino sugar and nucleotide sugar metabolism; Streptomycin biosynthesis
